Organism: Paraburkholderia antibiotica. Proteins placed by automatic annotation (unreviewed entries).

Sub-pathway: UMP from uracil
Step 1 of 1: uracil phosphoribosyltransferase (EC 2.4.2.9). Genes: upp (HHL14_19830, A0A7X9X7S4)
  UMP + diphosphate = 5-phospho-alpha-D-ribose 1-diphosphate + uracil [RHEA:13017]

Pathway: UMP biosynthesis via salvage pathway (pyrimidine metabolism) in Paraburkholderia antibiotica.
